D-ribose degradation in Rodentibacter genomosp. 1

Class: Carbohydrate metabolism. Proteins placed by automatic annotation (unreviewed entries).

Sub-pathway: D-ribose 5-phosphate from beta-D-ribopyranose
Step 1 of 2: D-ribose pyranase (EC 5.4.99.62). Genes: rbsD (BKK54_02920, A0A1V3J8P5)
  beta-D-ribopyranose = beta-D-ribofuranose [RHEA:25432]
Step 2 of 2: ribokinase (EC 2.7.1.15). Genes: rbsK (BKK54_02900, A0A1V3J899)
  D-ribose + ATP = D-ribose 5-phosphate + ADP + H(+) [RHEA:13697]
